MapMan bin: DNA damage response > nucleotide excision repair (NER) > multi-functional TFIIh complex > CAK kinase module > cyclin subunit
Species: Sorghum bicolor
Database: MapMan bin assignment (PLAZA 5.0)
Identifier: 14.6.3.1.2
Parent bin: DNA damage response > nucleotide excision repair (NER) > multi-functional TFIIh complex > CAK kinase module

Genes assigned to this bin (1):
- LOC8060506 (cyclin-H1-1)
